Organism: Tabrizicola oligotrophica. Proteins placed by automatic annotation (unreviewed entries).

Sub-pathway: acetate and pyruvate from L-glutamate
Step 1 of 4: methylaspartate mutase (EC 5.4.99.1). Genes: glmS (G4Z14_04235, A0A6M0QPZ0), glmE (G4Z14_04230, A0A6M0QQ74)
  (2S,3S)-3-methyl-L-aspartate = L-glutamate [RHEA:12857]
Step 2 of 4: methylaspartate ammonia-lyase (EC 4.3.1.2). Genes: G4Z14_04225 (A0A6M0QPU5)
  (2S,3S)-3-methyl-L-aspartate = mesaconate + NH4(+) [RHEA:12829]

Pathway: L-glutamate degradation via mesaconate pathway (amino-acid degradation) in Tabrizicola oligotrophica.
